L-threonine biosynthesis in Brevundimonas variabilis

Class: Amino-acid biosynthesis. Proteins placed by automatic annotation (unreviewed entries).

Sub-pathway: L-threonine from L-aspartate
Step 1 of 5: aspartate kinase (EC 2.7.2.4). Genes: GGR13_000507 (A0A7W9CFX6)
  L-aspartate + ATP = 4-phospho-L-aspartate + ADP [RHEA:23776]
Step 2 of 5: aspartate-semialdehyde dehydrogenase (EC 1.2.1.11). Genes: asd (GGR13_000644, A0A7W9CG71)
  L-aspartate 4-semialdehyde + phosphate + NADP(+) = 4-phospho-L-aspartate + NADPH + H(+) [RHEA:24284]
Step 4 of 5: homoserine kinase (EC 2.7.1.39). Genes: thrB (GGR13_002365, A0A7W9FGK6)
  L-homoserine + ATP = O-phospho-L-homoserine + ADP + H(+) [RHEA:13985]
Step 5 of 5: threonine synthase (EC 4.2.3.1). Genes: GGR13_002366 (A0A7W9FGS5)
  O-phospho-L-homoserine + H2O = L-threonine + phosphate [RHEA:10840]

Not placed at a step:
Other members. Genes: GGR13_002364 (A0A7W9FEV4)
